Cytoskeleton organisation > microfilament network > actin-membrane compartment interaction > NET-type actin-membrane nexus protein families > actin-binding protein (NET4)
Vanilla planifolia, MapMan bin assignment (PLAZA 5.0)

Identifier: 20.2.5.1.4
Parent bin: Cytoskeleton organisation > microfilament network > actin-membrane compartment interaction > NET-type actin-membrane nexus protein families

Genes assigned to this bin (4):
HPP92_000775, HPP92_001666, HPP92_024983, HPP92_026800
